Gluconeogenesis in Phytohabitans flavus NBRC 107702

Genome GCF_011764545.1 (Actinomycetota); 3 of 6 orthologous groups present.

- PpsA, Phosphoenolpyruvate synthase/pyruvate phosphate dikinase (COG0574; EC 2.7.9.1;EC 2.7.9.2): Pflav_RS27005 (WP_173039209.1, 897 aa)
- PckG, Phosphoenolpyruvate carboxykinase, GTP-dependent (COG1274; EC 4.1.1.32): Pflav_RS30005 (WP_173040020.1, 617 aa)
- SuhB, Archaeal fructose-1,6-bisphosphatase (COG0483; EC 3.1.3.11): Pflav_RS12945 (WP_173036395.1, 264 aa), Pflav_RS36205 (WP_173041173.1, 265 aa), Pflav_RS37975 (WP_173041433.1, 270 aa)
Not found in this genome: PckA (COG1866), Fbp (COG0158), FbpC (COG3855)
